Path2Models BMID000000140802: Cysteine and methionine metabolism
Organism: Nosema ceranae (strain BRL01)
1 reaction and 1 gene.
The model assigns no subsystems; reactions are grouped by the KEGG pathway of their KEGG reaction, so a group may be only a fragment of its pathway. Arrows are two-way because the pipeline did not curate directions.

1. ATP:L-methionine S-adenosyltransferase (MNXR3487_i), EC 2.5.1.6
   H2O + ATP + L-methionine zwitterion ⇌ diphosphate(3-) + S-adenosyl-L-methionine + phosphate  (intracellular)
   Genes: NCER_100321